Clusters of the STRING functional association network
Organism: Pichia membranifaciens NRRL Y-2026

Glycolysis, and Pentose-phosphate shunt: PICMEDRAFT_74812, PICMEDRAFT_74588, PICMEDRAFT_74694, PICMEDRAFT_18415, PICMEDRAFT_74806, PICMEDRAFT_74476, PICMEDRAFT_36247, PICMEDRAFT_78689, PICMEDRAFT_17573, PICMEDRAFT_16940, PICMEDRAFT_17099, PICMEDRAFT_73369, PICMEDRAFT_25028, PICMEDRAFT_35017, PICMEDRAFT_73630, PICMEDRAFT_17250, PICMEDRAFT_73294, PICMEDRAFT_34979, PICMEDRAFT_16266, PICMEDRAFT_15353, PICMEDRAFT_32063, PICMEDRAFT_71350, PICMEDRAFT_15743, PICMEDRAFT_15771, PICMEDRAFT_58018, PICMEDRAFT_71726, PICMEDRAFT_72184, PICMEDRAFT_69992, PICMEDRAFT_13991, PICMEDRAFT_51054, PICMEDRAFT_72211, PICMEDRAFT_81917, PICMEDRAFT_14642, PICMEDRAFT_70794, PICMEDRAFT_70696, PICMEDRAFT_71012
Glycolysis, and Pentose-phosphate shunt: PICMEDRAFT_74812, PICMEDRAFT_74588, PICMEDRAFT_74694, PICMEDRAFT_18415, PICMEDRAFT_74806, PICMEDRAFT_74476, PICMEDRAFT_36247, PICMEDRAFT_78689, PICMEDRAFT_16940, PICMEDRAFT_17099, PICMEDRAFT_73369, PICMEDRAFT_25028, PICMEDRAFT_73630, PICMEDRAFT_17250, PICMEDRAFT_34979, PICMEDRAFT_16266, PICMEDRAFT_15353, PICMEDRAFT_32063, PICMEDRAFT_71350, PICMEDRAFT_15743, PICMEDRAFT_58018, PICMEDRAFT_71726, PICMEDRAFT_72184, PICMEDRAFT_13991, PICMEDRAFT_72211, PICMEDRAFT_81917, PICMEDRAFT_14642, PICMEDRAFT_70696, PICMEDRAFT_71012
Glycolytic process, and Pentose-phosphate shunt: PICMEDRAFT_74812, PICMEDRAFT_74588, PICMEDRAFT_74694, PICMEDRAFT_74476, PICMEDRAFT_36247, PICMEDRAFT_78689, PICMEDRAFT_17099, PICMEDRAFT_73369, PICMEDRAFT_17250, PICMEDRAFT_16266, PICMEDRAFT_32063, PICMEDRAFT_15743, PICMEDRAFT_58018, PICMEDRAFT_72184, PICMEDRAFT_81917, PICMEDRAFT_14642, PICMEDRAFT_71012
Glycolytic process, and Fructose-bisphosphate aldolase activity: PICMEDRAFT_74812, PICMEDRAFT_74588, PICMEDRAFT_74694, PICMEDRAFT_36247, PICMEDRAFT_78689, PICMEDRAFT_17099, PICMEDRAFT_17250, PICMEDRAFT_32063, PICMEDRAFT_15743, PICMEDRAFT_72184, PICMEDRAFT_81917, PICMEDRAFT_14642
Glycolytic process: PICMEDRAFT_74812, PICMEDRAFT_74694, PICMEDRAFT_36247, PICMEDRAFT_78689, PICMEDRAFT_17099, PICMEDRAFT_17250, PICMEDRAFT_72184
Proteasome: PICMEDRAFT_13588, PICMEDRAFT_18383, PICMEDRAFT_18125, PICMEDRAFT_35631, PICMEDRAFT_73681, PICMEDRAFT_157855, PICMEDRAFT_157117, PICMEDRAFT_73852, PICMEDRAFT_74031, PICMEDRAFT_74067, PICMEDRAFT_16846, PICMEDRAFT_73181, PICMEDRAFT_12158, PICMEDRAFT_34588, PICMEDRAFT_17886, PICMEDRAFT_17692, PICMEDRAFT_148322, PICMEDRAFT_16851, PICMEDRAFT_73611, PICMEDRAFT_72648, PICMEDRAFT_73363, PICMEDRAFT_72912, PICMEDRAFT_15269, PICMEDRAFT_71478, PICMEDRAFT_16668, PICMEDRAFT_16728, PICMEDRAFT_71937, PICMEDRAFT_57926, PICMEDRAFT_15958, PICMEDRAFT_70112, PICMEDRAFT_56715, PICMEDRAFT_14073, PICMEDRAFT_30516, PICMEDRAFT_14843, PICMEDRAFT_71026, PICMEDRAFT_71056, PICMEDRAFT_70949
Pentose-phosphate shunt: PICMEDRAFT_74476, PICMEDRAFT_73369, PICMEDRAFT_16266, PICMEDRAFT_58018, PICMEDRAFT_71012
Carbohydrate kinase activity: PICMEDRAFT_18415, PICMEDRAFT_74806, PICMEDRAFT_16940, PICMEDRAFT_73630, PICMEDRAFT_34979, PICMEDRAFT_15353, PICMEDRAFT_71350, PICMEDRAFT_71726, PICMEDRAFT_13991, PICMEDRAFT_72211, PICMEDRAFT_70696
Allosteric enzyme, and Hexokinase, binding site: PICMEDRAFT_74806, PICMEDRAFT_34979, PICMEDRAFT_71350, PICMEDRAFT_72211, PICMEDRAFT_70696
Proteasome complex: PICMEDRAFT_18383, PICMEDRAFT_35631, PICMEDRAFT_73681, PICMEDRAFT_73852, PICMEDRAFT_74031, PICMEDRAFT_74067, PICMEDRAFT_16846, PICMEDRAFT_73181, PICMEDRAFT_12158, PICMEDRAFT_34588, PICMEDRAFT_17886, PICMEDRAFT_17692, PICMEDRAFT_148322, PICMEDRAFT_16851, PICMEDRAFT_73611, PICMEDRAFT_72648, PICMEDRAFT_73363, PICMEDRAFT_72912, PICMEDRAFT_15269, PICMEDRAFT_71478, PICMEDRAFT_16668, PICMEDRAFT_16728, PICMEDRAFT_71937, PICMEDRAFT_15958, PICMEDRAFT_70112, PICMEDRAFT_56715, PICMEDRAFT_14073, PICMEDRAFT_30516, PICMEDRAFT_14843, PICMEDRAFT_71026, PICMEDRAFT_71056, PICMEDRAFT_70949
Pentose-phosphate shunt: PICMEDRAFT_17573, PICMEDRAFT_35017, PICMEDRAFT_73294, PICMEDRAFT_51054, PICMEDRAFT_70794
N-acetylglucosamine catabolic process, and UDP-N-acetylglucosamine metabolic process: PICMEDRAFT_147148, PICMEDRAFT_71874, PICMEDRAFT_14783, PICMEDRAFT_14786, PICMEDRAFT_14788
Proteasome accessory complex: PICMEDRAFT_18383, PICMEDRAFT_35631, PICMEDRAFT_73681, PICMEDRAFT_74031, PICMEDRAFT_73181, PICMEDRAFT_17692, PICMEDRAFT_16851, PICMEDRAFT_72912, PICMEDRAFT_71478, PICMEDRAFT_16668, PICMEDRAFT_16728, PICMEDRAFT_15958, PICMEDRAFT_70112, PICMEDRAFT_30516, PICMEDRAFT_14843, PICMEDRAFT_71026, PICMEDRAFT_71056, PICMEDRAFT_70949
Glycogen metabolism, and Trehalose metabolic process: PICMEDRAFT_74980, PICMEDRAFT_18346, PICMEDRAFT_74457, PICMEDRAFT_17549, PICMEDRAFT_22704, PICMEDRAFT_74211, PICMEDRAFT_11979, PICMEDRAFT_73335, PICMEDRAFT_73530, PICMEDRAFT_73535, PICMEDRAFT_73571, PICMEDRAFT_17296, PICMEDRAFT_72473, PICMEDRAFT_10622, PICMEDRAFT_71170, PICMEDRAFT_10404, PICMEDRAFT_9545, PICMEDRAFT_57291, PICMEDRAFT_29577, PICMEDRAFT_29282
Glycogen metabolism, and Glycosyltransferase family 20: PICMEDRAFT_18346, PICMEDRAFT_74457, PICMEDRAFT_17549, PICMEDRAFT_74211, PICMEDRAFT_73530, PICMEDRAFT_73571, PICMEDRAFT_17296, PICMEDRAFT_10622, PICMEDRAFT_71170, PICMEDRAFT_10404, PICMEDRAFT_57291, PICMEDRAFT_29282
Proteasome regulatory particle, lid subcomplex, and Proteasome-activating activity: PICMEDRAFT_35631, PICMEDRAFT_73181, PICMEDRAFT_72912, PICMEDRAFT_16728, PICMEDRAFT_70112, PICMEDRAFT_30516, PICMEDRAFT_14843, PICMEDRAFT_71056, PICMEDRAFT_70949
Alpha-D-phosphohexomutase superfamily, and Glycogen catabolic process: PICMEDRAFT_74457, PICMEDRAFT_17549, PICMEDRAFT_74211, PICMEDRAFT_71170, PICMEDRAFT_10404
Glycosyl transferases group 1, and Glycogen binding: PICMEDRAFT_22704, PICMEDRAFT_11979, PICMEDRAFT_73335, PICMEDRAFT_9545, PICMEDRAFT_29577
Metabolism of nucleotides, and Cytidine and deoxycytidylate deaminase domain: PICMEDRAFT_74907, PICMEDRAFT_37279, PICMEDRAFT_37109, PICMEDRAFT_74598, PICMEDRAFT_20292, PICMEDRAFT_35427, PICMEDRAFT_17605, PICMEDRAFT_35717, ADK1, PICMEDRAFT_18362, PICMEDRAFT_17891, HAM1, PICMEDRAFT_59201, ADK2, PICMEDRAFT_73890, PICMEDRAFT_19642, PICMEDRAFT_17185, PICMEDRAFT_73465, AAH1, PICMEDRAFT_74089, PICMEDRAFT_17331, PICMEDRAFT_73596, URA6, PICMEDRAFT_16596, PICMEDRAFT_33758, PICMEDRAFT_72863, PICMEDRAFT_33437, PICMEDRAFT_72965, PICMEDRAFT_27109, PICMEDRAFT_16261, PICMEDRAFT_15255, PICMEDRAFT_112170, PICMEDRAFT_40782, PICMEDRAFT_71543, PICMEDRAFT_16701, PICMEDRAFT_32090, PICMEDRAFT_22885, PICMEDRAFT_71809, PICMEDRAFT_15802, PICMEDRAFT_71925, PICMEDRAFT_58327, PICMEDRAFT_15916, PICMEDRAFT_71810, PICMEDRAFT_50982, PICMEDRAFT_13985, PICMEDRAFT_47397, PICMEDRAFT_30277, PICMEDRAFT_9145, PICMEDRAFT_27166, PICMEDRAFT_29665, PICMEDRAFT_70674, PICMEDRAFT_28763, PICMEDRAFT_70832, PICMEDRAFT_14764
Metabolism of nucleotides, and Cytidine and deoxycytidylate deaminase domain: PICMEDRAFT_74907, PICMEDRAFT_37279, PICMEDRAFT_20292, PICMEDRAFT_35427, PICMEDRAFT_17605, PICMEDRAFT_35717, ADK1, PICMEDRAFT_18362, PICMEDRAFT_17891, HAM1, PICMEDRAFT_59201, ADK2, PICMEDRAFT_73890, PICMEDRAFT_19642, PICMEDRAFT_17185, PICMEDRAFT_73465, AAH1, PICMEDRAFT_74089, PICMEDRAFT_17331, PICMEDRAFT_73596, URA6, PICMEDRAFT_16596, PICMEDRAFT_33758, PICMEDRAFT_72863, PICMEDRAFT_33437, PICMEDRAFT_72965, PICMEDRAFT_27109, PICMEDRAFT_16261, PICMEDRAFT_15255, PICMEDRAFT_112170, PICMEDRAFT_40782, PICMEDRAFT_71543, PICMEDRAFT_32090, PICMEDRAFT_22885, PICMEDRAFT_71809, PICMEDRAFT_71925, PICMEDRAFT_58327, PICMEDRAFT_15916, PICMEDRAFT_71810, PICMEDRAFT_50982, PICMEDRAFT_47397, PICMEDRAFT_9145, PICMEDRAFT_27166, PICMEDRAFT_29665, PICMEDRAFT_70674, PICMEDRAFT_28763, PICMEDRAFT_70832, PICMEDRAFT_14764
Mixed, incl. Cytidine and deoxycytidylate deaminase domain, and Pyrimidine deoxyribonucleoside triphosphate metabolic process: PICMEDRAFT_74907, PICMEDRAFT_20292, PICMEDRAFT_35717, PICMEDRAFT_18362, PICMEDRAFT_17891, PICMEDRAFT_59201, PICMEDRAFT_73890, PICMEDRAFT_19642, PICMEDRAFT_17185, PICMEDRAFT_73465, PICMEDRAFT_74089, PICMEDRAFT_17331, PICMEDRAFT_73596, PICMEDRAFT_16596, PICMEDRAFT_112170, PICMEDRAFT_40782, PICMEDRAFT_71543, PICMEDRAFT_22885, PICMEDRAFT_71809, PICMEDRAFT_71925, PICMEDRAFT_58327, PICMEDRAFT_71810, PICMEDRAFT_9145, PICMEDRAFT_27166, PICMEDRAFT_29665, PICMEDRAFT_28763, PICMEDRAFT_14764
Mixed, incl. Cytidine and deoxycytidylate deaminase domain, and Pyrimidine deoxyribonucleoside triphosphate metabolic process: PICMEDRAFT_74907, PICMEDRAFT_20292, PICMEDRAFT_35717, PICMEDRAFT_18362, PICMEDRAFT_17891, PICMEDRAFT_59201, PICMEDRAFT_73890, PICMEDRAFT_19642, PICMEDRAFT_73465, PICMEDRAFT_74089, PICMEDRAFT_17331, PICMEDRAFT_16596, PICMEDRAFT_71543, PICMEDRAFT_22885, PICMEDRAFT_71925, PICMEDRAFT_71810, PICMEDRAFT_9145, PICMEDRAFT_29665, PICMEDRAFT_14764
Pyrimidine-containing compound salvage, and NAD biosynthesis via nicotinamide riboside salvage pathway: PICMEDRAFT_74907, PICMEDRAFT_73890, PICMEDRAFT_19642, PICMEDRAFT_17331, PICMEDRAFT_9145, PICMEDRAFT_29665, PICMEDRAFT_14764
Deoxyribose phosphate metabolic process: PICMEDRAFT_35717, PICMEDRAFT_73465, PICMEDRAFT_74089, PICMEDRAFT_71543, PICMEDRAFT_71925
Haloacid dehalogenase-like hydrolase, and Purine catabolism: PICMEDRAFT_17185, PICMEDRAFT_112170, PICMEDRAFT_40782, PICMEDRAFT_27166, PICMEDRAFT_28763
Metabolism of nucleotides: PICMEDRAFT_37279, PICMEDRAFT_35427, PICMEDRAFT_17605, ADK1, HAM1, ADK2, URA6, PICMEDRAFT_33758, PICMEDRAFT_72863, PICMEDRAFT_33437, PICMEDRAFT_72965, PICMEDRAFT_27109, PICMEDRAFT_16261, PICMEDRAFT_32090, PICMEDRAFT_15916, PICMEDRAFT_50982, PICMEDRAFT_47397, PICMEDRAFT_70674, PICMEDRAFT_70832
AMP metabolic process, and 3,5-cyclic-AMP phosphodiesterase activity: PICMEDRAFT_37279, ADK1, ADK2, PICMEDRAFT_33758, PICMEDRAFT_72863, PICMEDRAFT_33437, PICMEDRAFT_27109, PICMEDRAFT_50982, PICMEDRAFT_47397, PICMEDRAFT_70674
AMP metabolic process: PICMEDRAFT_37279, ADK1, ADK2, PICMEDRAFT_72863, PICMEDRAFT_33437
Ribonucleoside-diphosphate reductase complex, and Uridine-diphosphatase activity: PICMEDRAFT_35427, PICMEDRAFT_17605, HAM1, PICMEDRAFT_72965, PICMEDRAFT_32090, PICMEDRAFT_15916, PICMEDRAFT_70832
Riboflavin metabolic process, and Pteridine-containing compound biosynthetic process: PICMEDRAFT_73707, PICMEDRAFT_37398, PICMEDRAFT_73834, PICMEDRAFT_17603, PICMEDRAFT_33165, PICMEDRAFT_16738, PICMEDRAFT_15577, PICMEDRAFT_31465, PICMEDRAFT_57487, PICMEDRAFT_57312
Riboflavin metabolic process: PICMEDRAFT_73707, PICMEDRAFT_16738, PICMEDRAFT_31465, PICMEDRAFT_57487, PICMEDRAFT_57312
Nicotinate and nicotinamide metabolism: PICMEDRAFT_37615, PICMEDRAFT_18142, PICMEDRAFT_73672, PICMEDRAFT_17904, PICMEDRAFT_78084, PICMEDRAFT_72368, PICMEDRAFT_16324, PICMEDRAFT_72824, PICMEDRAFT_16646, PICMEDRAFT_21287, PICMEDRAFT_15380, PICMEDRAFT_72018, PICMEDRAFT_70311, PICMEDRAFT_19328, PICMEDRAFT_14395, PICMEDRAFT_29922, PICMEDRAFT_14997
Sir2 family, and Nicotinate metabolism: PICMEDRAFT_37615, PICMEDRAFT_18142, PICMEDRAFT_78084, PICMEDRAFT_16324, PICMEDRAFT_72824, PICMEDRAFT_16646, PICMEDRAFT_21287, PICMEDRAFT_15380, PICMEDRAFT_70311, PICMEDRAFT_19328, PICMEDRAFT_14395, PICMEDRAFT_29922
Nicotinate metabolism: PICMEDRAFT_37615, PICMEDRAFT_18142, PICMEDRAFT_78084, PICMEDRAFT_16646, PICMEDRAFT_70311, PICMEDRAFT_29922
Sir2 family: PICMEDRAFT_16324, PICMEDRAFT_72824, PICMEDRAFT_21287, PICMEDRAFT_15380, PICMEDRAFT_19328, PICMEDRAFT_14395
Proteasomal ATPase OB C-terminal domain, and Von Willebrand factor, type A: PICMEDRAFT_18383, PICMEDRAFT_73681, PICMEDRAFT_17692, PICMEDRAFT_71478, PICMEDRAFT_16668, PICMEDRAFT_15958
Coenzyme A biosynthetic process, and Pantothenate metabolic process: PICMEDRAFT_74808, PICMEDRAFT_18036, PICMEDRAFT_73872, PICMEDRAFT_34467, PICMEDRAFT_74251, PICMEDRAFT_25961, PICMEDRAFT_15159, PICMEDRAFT_10197, PICMEDRAFT_71973, PICMEDRAFT_15832, PICMEDRAFT_70494
Coenzyme A biosynthesis: PICMEDRAFT_73872, PICMEDRAFT_34467, PICMEDRAFT_74251, PICMEDRAFT_25961, PICMEDRAFT_15832
Sterol biosynthetic process, and Terpenoid backbone biosynthesis: PICMEDRAFT_18539, PICMEDRAFT_18486, AIM41, PICMEDRAFT_18294, PICMEDRAFT_37017, PICMEDRAFT_18385, PICMEDRAFT_74300, PICMEDRAFT_22377, PICMEDRAFT_17465, PICMEDRAFT_17561, PICMEDRAFT_165571, PICMEDRAFT_141231, PICMEDRAFT_73090, PICMEDRAFT_16890, PICMEDRAFT_145604, PICMEDRAFT_17098, PICMEDRAFT_73389, PICMEDRAFT_73413, PICMEDRAFT_34859, PICMEDRAFT_72359, PICMEDRAFT_58723, PICMEDRAFT_34457, PICMEDRAFT_16396, PICMEDRAFT_16461, PICMEDRAFT_72759, PICMEDRAFT_33309, PICMEDRAFT_16650, COQ2, PICMEDRAFT_71176, PICMEDRAFT_15110, PICMEDRAFT_24996, PICMEDRAFT_15318, PICMEDRAFT_15533, PICMEDRAFT_71684, PICMEDRAFT_76170, PICMEDRAFT_15210, PICMEDRAFT_15291, PICMEDRAFT_32191, PICMEDRAFT_58385, PICMEDRAFT_71682, PICMEDRAFT_31702, PICMEDRAFT_15894, PICMEDRAFT_70198, PICMEDRAFT_14131, PICMEDRAFT_70295, PICMEDRAFT_57017, PICMEDRAFT_14559, PICMEDRAFT_14660, PICMEDRAFT_70790, PICMEDRAFT_71099, PICMEDRAFT_71123, PICMEDRAFT_70698, PICMEDRAFT_15013
Sterol biosynthetic process, and Cytochrome P450 - arranged by substrate type: PICMEDRAFT_18539, PICMEDRAFT_18486, AIM41, PICMEDRAFT_18294, PICMEDRAFT_18385, PICMEDRAFT_74300, PICMEDRAFT_17465, PICMEDRAFT_165571, PICMEDRAFT_16890, PICMEDRAFT_145604, PICMEDRAFT_73413, PICMEDRAFT_34859, PICMEDRAFT_58723, PICMEDRAFT_34457, PICMEDRAFT_16396, PICMEDRAFT_16461, PICMEDRAFT_33309, PICMEDRAFT_71176, PICMEDRAFT_15318, PICMEDRAFT_71684, PICMEDRAFT_76170, PICMEDRAFT_15291, PICMEDRAFT_32191, PICMEDRAFT_58385, PICMEDRAFT_71682, PICMEDRAFT_70198, PICMEDRAFT_57017, PICMEDRAFT_14559, PICMEDRAFT_14660, PICMEDRAFT_70790, PICMEDRAFT_71099, PICMEDRAFT_70698
